A KEGG organism pathway
Organism: Meriones unguiculatus (Mongolian gerbil) (Eukaryotes > Animals > Mammals > Rodents)
Derived from the reference map by orthology, which does not show that the pathway is active here.

[Reaction sequence 1]
(1) 3-Phospho-D-glycerate <=> 3-Phosphonooxypyruvate. 3-Phospho-D-glycerate + NAD+ <=> 3-Phosphonooxypyruvate + NADH + H+ (R01513, EC 1.1.1.95). Catalysed by D-3-phosphoglycerate dehydrogenase / 2-oxoglutarate reductase: Phgdh (110545917).
(2) 3-Phosphonooxypyruvate <=> O-Phospho-L-serine. O-Phospho-L-serine + 2-Oxoglutarate <=> 3-Phosphonooxypyruvate + L-Glutamate (R04173, EC 2.6.1.52). Catalysed by phosphoserine aminotransferase: Psat1 (110562776).
(3) O-Phospho-L-serine => L-Serine. O-Phospho-L-serine + H2O <=> L-Serine + Orthophosphate (R00582, EC 3.1.3.3). Catalysed by phosphoserine phosphatase: Psph (110561022).

[Reaction sequence 2]
(1) Choline => Betaine aldehyde. Choline + Acceptor <=> Betaine aldehyde + Reduced acceptor (R01025, EC 1.1.99.1). Catalysed by choline dehydrogenase: Chdh (110547561).
(2) Betaine aldehyde => Betaine. Betaine aldehyde + NAD+ + H2O <=> Betaine + NADH + 2 H+ (R02565, EC 1.2.1.8). Catalysed by aldehyde dehydrogenase family 7 member A1: Aldh7a1 (110562122). Alternatively: Betaine aldehyde + NADP+ + H2O <=> Betaine + NADPH + 2 H+ (R02566, EC 1.2.1.8). Catalysed by aldehyde dehydrogenase family 7 member A1: Aldh7a1.

[Reaction sequence 3]
(1) Glycine + Lipoylprotein <=> [Protein]-S8-aminomethyldihydrolipoyllysine + CO2 (R03425, EC 1.4.4.2). Catalysed by glycine cleavage system P protein (glycine dehydrogenase): Gldc (110554962).
(2) [Protein]-S8-aminomethyldihydrolipoyllysine + Tetrahydrofolate <=> Dihydrolipoylprotein + 5,10-Methylenetetrahydrofolate + Ammonia (R04125, EC 2.1.2.10). Catalysed by glycine cleavage system T protein (aminomethyltransferase): Amt (110565187).
(3) Dihydrolipoylprotein => Lipoylprotein. Dihydrolipoylprotein + NAD+ <=> Lipoylprotein + NADH + H+ (R03815, EC 1.8.1.4). Catalysed by dihydrolipoyl dehydrogenase: Dld (110558988).
(4) From the substrate of step 2: Glycine + Tetrahydrofolate => Ammonia + 5,10-Methylenetetrahydrofolate. Glycine + Tetrahydrofolate + NAD+ <=> 5,10-Methylenetetrahydrofolate + Ammonia + CO2 + NADH + H+ (R01221, EC 1.4.1.27). Catalysed by glycine cleavage system P protein (glycine dehydrogenase): Gldc; dihydrolipoyl dehydrogenase: Dld; glycine cleavage system T protein (aminomethyltransferase): Amt; glycine cleavage system H protein: Gcsh (110549599).

[Reaction sequence 4]
(1) Betaine => N,N-Dimethylglycine. Betaine + L-Homocysteine <=> N,N-Dimethylglycine + L-Methionine (R02821, EC 2.1.1.5). Catalysed by betaine-homocysteine S-methyltransferase: 110539650.
(2) N,N-Dimethylglycine => Sarcosine. N,N-Dimethylglycine + Tetrahydrofolate + Electron-transferring flavoprotein <=> Sarcosine + 5,10-Methylenetetrahydrofolate + Reduced electron-transferring flavoprotein (R01565, EC 1.5.8.4). Catalysed by dimethylglycine dehydrogenase: Dmgdh (110539648).
(3) Sarcosine => Glycine. Sarcosine + Tetrahydrofolate + Electron-transferring flavoprotein <=> Glycine + 5,10-Methylenetetrahydrofolate + Reduced electron-transferring flavoprotein (R00611, EC 1.5.8.3). Catalysed by sarcosine dehydrogenase: Sardh (110557507).

[Reaction sequence 5]
(1) L-Serine + L-Homocysteine => L-Cystathionine. L-Serine + L-Homocysteine <=> L-Cystathionine + H2O (R01290, EC 4.2.1.22). Catalysed by cystathionine beta-synthase: Cbs (110553307).
(2) L-Cystathionine <=> L-Cysteine. L-Cystathionine + H2O <=> L-Cysteine + Ammonia + 2-Oxobutanoate (R01001, EC 4.4.1.1). Catalysed by cystathionine gamma-lyase: Cth (110565788).

[Reaction sequence 6]
(1) L-Arginine => Guanidinoacetate. L-Arginine + Glycine <=> L-Ornithine + Guanidinoacetate (R00565, EC 2.1.4.1). Catalysed by glycine amidinotransferase: Gatm (110553249).
(2) Guanidinoacetate => Creatine. S-Adenosyl-L-methionine + Guanidinoacetate <=> S-Adenosyl-L-homocysteine + Creatine (R01883, EC 2.1.1.2). Catalysed by guanidinoacetate N-methyltransferase: Gamt (110551319).
(3) Creatine => Phosphocreatine. ATP + Creatine <=> ADP + Phosphocreatine (R01881, EC 2.7.3.2). Catalysed by creatine kinase: Ckmt2 (110539559), Ckmt1b (110556226), Ckb (110560179); creatine kinase M-type: Ckm (110551487).
(4) Phosphocreatine => Creatinine. Phosphocreatine <=> Creatinine + Orthophosphate (R07420). Non-enzymatic.

[Further reactions]
* Sarcosine => Glycine. Sarcosine + H2O + Oxygen <=> Glycine + Formaldehyde + Hydrogen peroxide (R00610, EC 1.5.3.1). Catalysed by sarcosine oxidase / L-pipecolate oxidase: Pipox (110544504).
* Glycine <=> L-Serine. 5,10-Methylenetetrahydrofolate + Glycine + H2O <=> Tetrahydrofolate + L-Serine (R00945, EC 2.1.2.1). Catalysed by glycine hydroxymethyltransferase: Shmt2 (110561548), Shmt1 (110561680).
* L-Serine => Pyruvate. L-Serine <=> Pyruvate + Ammonia (R00220, EC 4.3.1.17, 4.3.1.19). Catalysed by L-serine/L-threonine ammonia-lyase: Sdsl (110546370), Sds (110546385).
* L-Threonine <=> Glycine. L-Threonine <=> Glycine + Acetaldehyde (R00751, EC 4.1.2.48). Catalysed by threonine aldolase: 110550326.
* Glycine => Glyoxylate. Glycine + H2O + Oxygen <=> Glyoxylate + Ammonia + Hydrogen peroxide (R00366, EC 1.4.3.3). Catalysed by D-amino-acid oxidase: Dao (110542963).
* Glycine <=> Sarcosine. S-Adenosyl-L-methionine + Glycine <=> S-Adenosyl-L-homocysteine + Sarcosine (R00367, EC 2.1.1.20). Catalysed by glycine N-methyltransferase: Gnmt (110550343).
* Glycine <=> L-2-Amino-3-oxobutanoic acid. Acetyl-CoA + Glycine <=> CoA + L-2-Amino-3-oxobutanoic acid (R00371, EC 2.3.1.29). Catalysed by glycine C-acetyltransferase: Gcat (110540642).
* Aminoacetone => Methylglyoxal. Aminoacetone + H2O + Oxygen <=> Methylglyoxal + Ammonia + Hydrogen peroxide (R02529, EC 1.4.3.21, 1.4.3.4). Catalysed by monoamine oxidase: Maoa (110540491), Maob (110541536); primary-amine oxidase: Aoc3 (110550906), Aoc2 (110550907).
* Glycine <=> Glyoxylate. Glycine + 2-Oxoglutarate <=> Glyoxylate + L-Glutamate (R00372, EC 2.6.1.44). Catalysed by alanine-glyoxylate transaminase / (R)-3-amino-2-methylpropionate-pyruvate transaminase: Agxt2 (110566620); alanine-glyoxylate transaminase / serine-glyoxylate transaminase / serine-pyruvate transaminase: Agxt (110545750).
* Glycine => 5-Aminolevulinate. Succinyl-CoA + Glycine <=> 5-Aminolevulinate + CoA + CO2 (R00830, EC 2.3.1.37). Catalysed by 5-aminolevulinate synthase: Alas1 (110550184), Alas2 (110540248).
* Glycine <=> L-Allothreonine. L-Allothreonine <=> Glycine + Acetaldehyde (R06171, EC 4.1.2.48). Catalysed by threonine aldolase: 110550326.
* L-Threonine => 2-Oxobutanoate. L-Threonine <=> 2-Oxobutanoate + Ammonia (R00996, EC 4.3.1.19). Catalysed by L-serine/L-threonine ammonia-lyase: Sdsl, Sds.
* L-Threonine => L-2-Amino-3-oxobutanoic acid. L-Threonine + NAD+ <=> L-2-Amino-3-oxobutanoic acid + NADH + H+ (R01465, EC 1.1.1.103). Catalysed by threonine 3-dehydrogenase: 110561870.
* L-Serine <=> Hydroxypyruvate. L-Serine + Pyruvate <=> Hydroxypyruvate + L-Alanine (R00585, EC 2.6.1.51). Catalysed by alanine-glyoxylate transaminase / serine-glyoxylate transaminase / serine-pyruvate transaminase: Agxt.
* L-Serine <=> Glycine. L-Serine + Glyoxylate <=> Hydroxypyruvate + Glycine (R00588, EC 2.6.1.45). Catalysed by alanine-glyoxylate transaminase / serine-glyoxylate transaminase / serine-pyruvate transaminase: Agxt.
* L-Serine <=> D-Serine (R00589, EC 5.1.1.18). Catalysed by serine racemase: Srr (110551469).
* L-Serine => L-Cysteine. L-Serine + Hydrogen sulfide <=> L-Cysteine + H2O (R00891, EC 4.2.1.22). Catalysed by cystathionine beta-synthase: Cbs.
* D-Glycerate <=> Hydroxypyruvate. D-Glycerate + NAD+ <=> Hydroxypyruvate + NADH + H+ (R01388, EC 1.1.1.81). Catalysed by glyoxylate/hydroxypyruvate reductase: Grhpr (110558830).
* D-Glycerate <=> Hydroxypyruvate. D-Glycerate + NADP+ <=> Hydroxypyruvate + NADPH + H+ (R01392, EC 1.1.1.79, 1.1.1.81). Catalysed by glyoxylate/hydroxypyruvate reductase: Grhpr.
* D-Glycerate => 2-Phospho-D-glycerate. D-Glycerate + ATP <=> 2-Phospho-D-glycerate + ADP (R08572, EC 2.7.1.165). Catalysed by glycerate 2-kinase: Glyctk (110550188).
* 2-Phospho-D-glycerate <=> 3-Phospho-D-glycerate (R01518, EC 5.4.2.11). Catalysed by 2,3-bisphosphoglycerate-dependent phosphoglycerate mutase: Pgam1 (110556650), Pgam2 (110546101), 110566373; bisphosphoglycerate/phosphoglycerate mutase: Bpgm (110561663).

[Compounds on the reference map, across all species]
CO2; Ammonia; Pyruvate; Glycine; Glyoxylate; L-Aspartate; L-Serine; L-Tryptophan; L-Cysteine; Tetrahydrofolate; 2-Oxobutanoate; Choline; 5,10-Methylenetetrahydrofolate; Hydroxypyruvate; L-Threonine; 3-Phospho-D-glycerate; Sarcosine; D-Glycerate; L-Homoserine; Creatine; 5-Aminolevulinate; L-Aspartate 4-semialdehyde; Methylglyoxal; Betaine aldehyde; Guanidinoacetate; 2-Phospho-D-glycerate; Betaine; D-Serine; 1,3-Diaminopropane; O-Phospho-L-serine; N,N-Dimethylglycine; O-Phospho-L-homoserine; [Protein]-S8-aminomethyldihydrolipoyllysine; Aminoacetone; Lipoylprotein; L-Cystathionine; Phosphatidylserine; Dihydrolipoylprotein; 4-Phospho-L-aspartate; (R)-1-Aminopropan-2-ol; 3-Phosphonooxypyruvate; L-2,4-Diaminobutanoate; L-2-Amino-3-oxobutanoic acid; L-Allothreonine; Ectoine; N(gamma)-Acetyldiaminobutyrate; 5-Hydroxyectoine; N(alpha)-Acetyl-L-2,4-diaminobutyrate

The pathway described above: Glycine, serine and threonine metabolism - Meriones unguiculatus (Mongolian gerbil)
KEGG pathway mun00260
Class: Metabolism > Amino acid metabolism

Serine is derived from 3-phospho-D-glycerate, an intermediate of glycolysis, and glycine is derived from serine. Threonine is an essential amino acid, which animals cannot synthesize. In bacteria and plants, threonine is derived from aspartate.

[Modules complete in this genome]
* Serine biosynthesis, glycerate-3P => serine (M00020)
* Cysteine biosynthesis, homocysteine + serine => cysteine (M00338)
* Creatine pathway (M00047)
* Betaine biosynthesis, choline => betaine (M00555)
* Glycine cleavage system (M00621)
* Betaine metabolism, animals, betaine => glycine (M00974)

[Related pathways]
* Glycolysis / Gluconeogenesis; Citrate cycle (TCA cycle); Purine metabolism; Alanine, aspartate and glutamate metabolism; Cysteine and methionine metabolism; Valine, leucine and isoleucine biosynthesis; Arginine and proline metabolism; D-Amino acid metabolism; Glycerophospholipid metabolism; Sphingolipid metabolism; Pyruvate metabolism; Glyoxylate and dicarboxylate metabolism; Propanoate metabolism; Porphyrin metabolism; Sulfur metabolism
